Histidine metabolism in Parvibacter caecicola DSM 22242
Subsystem of AGORA2 Parvibacter caecicola DSM 22242, a genome-scale metabolic model of Parvibacter caecicola DSM 22242, version 2.01. It holds 11 reactions and 12 genes.
Reactions are grouped by the subsystem they have in other AGORA2 strains.

1. ATP phosphoribosyltransferase, EC 2.4.2.17
   ATP + 5-Phospho-alpha-D-ribose 1-diphosphate => Diphosphate + 1-(5-Phosphoribosyl)-ATP  (cytoplasm)
   Genes: Parvibacter_caecicola_DSM_22242__.RAST.CDS.908 or (Parvibacter_caecicola_DSM_22242__.RAST.CDS.908 and unknown gene)
   MetaNetX MNXR68424

2. phosphoribosyl-ATP pyrophosphatase, EC 3.6.1.31
   H2O + 1-(5-Phosphoribosyl)-ATP => H+ + Diphosphate + 1-(5-Phosphoribosyl)-AMP  (cytoplasm)
   Genes: Parvibacter_caecicola_DSM_22242__.RAST.CDS.849 and Parvibacter_caecicola_DSM_22242__.RAST.CDS.901
   MetaNetX MNXR4426

3. phosphoribosyl-AMP cyclohydrolase, EC 3.5.4.19
   H2O + 1-(5-Phosphoribosyl)-AMP => 1-(5-Phosphoribosyl)-5-[(5-phosphoribosylamino)methylideneamino]imidazole-4-carboxamide  (cytoplasm)
   Genes: Parvibacter_caecicola_DSM_22242__.RAST.CDS.849 and Parvibacter_caecicola_DSM_22242__.RAST.CDS.901
   MetaNetX MNXR4424

4. 1-(5-phosphoribosyl)-5-[(5-phosphoribosylamino)methylideneamino)imidazole-4-carboxamide isomerase, EC 5.3.1.16
   1-(5-Phosphoribosyl)-5-[(5-phosphoribosylamino)methylideneamino]imidazole-4-carboxamide <=> 5-[(5-phospho-1-deoxyribulos-1-ylamino)methylideneamino]-1-(5-phosphoribosyl)imidazole-4-carboxamide  (cytoplasm)
   Genes: Parvibacter_caecicola_DSM_22242__.RAST.CDS.903
   MetaNetX MNXR4439

5. Imidazole-glycerol-3-phosphate synthase, EC 2.4.2.-
   L-glutamine + 5-[(5-phospho-1-deoxyribulos-1-ylamino)methylideneamino]-1-(5-phosphoribosyl)imidazole-4-carboxamide => 5-Amino-1-(5-Phospho-D-ribosyl)imidazole-4-carboxamide + D-erythro-1-(Imidazol-4-yl)glycerol 3-phosphate + L-glutamate + H+  (cytoplasm)
   Genes: Parvibacter_caecicola_DSM_22242__.RAST.CDS.904 and Parvibacter_caecicola_DSM_22242__.RAST.CDS.902
   MetaNetX MNXR31741

6. imidazoleglycerol-phosphate dehydratase, EC 4.2.1.19
   D-erythro-1-(Imidazol-4-yl)glycerol 3-phosphate => H2O + 3-(Imidazol-4-yl)-2-oxopropyl phosphate  (cytoplasm)
   Genes: Parvibacter_caecicola_DSM_22242__.RAST.CDS.905
   MetaNetX MNXR3090

7. Histidinol-phosphate aminotransferase (EC 2.6.1.9)
   2-Oxoglutarate + L-Histidinol phosphate <=> L-glutamate + 3-(Imidazol-4-yl)-2-oxopropyl phosphate  (cytoplasm)
   Genes: unknown gene and Parvibacter_caecicola_DSM_22242__.RAST.CDS.906
   MetaNetX MNXR31722

8. histidinol-phosphatase, EC 3.1.3.15
   H2O + L-Histidinol phosphate => L-Histidinol + phosphate  (cytoplasm)
   Genes: Parvibacter_caecicola_DSM_22242__.RAST.CDS.337
   MetaNetX MNXR2969

9. L-histidinol:NAD+ oxidoreductase
   L-Histidinol + NAD+ <=> H+ + L-Histidinal + NADH  (cytoplasm)
   Genes: Parvibacter_caecicola_DSM_22242__.RAST.CDS.907
   MetaNetX MNXR58251

10. L-histidinal:NAD+ oxidoreductase
   H2O + L-Histidinal + NAD+ => 2 H+ + L-histidine + NADH  (cytoplasm)
   Genes: Parvibacter_caecicola_DSM_22242__.RAST.CDS.907
   MetaNetX MNXR59227

11. Imidazole Acetaldeyde Dehydrogenase, EC 1.2.1.3
   H2O + imidazole-4-acetaldehyde + NAD+ => 2 H+ + imidazol-4-ylacetate + NADH  (cytoplasm)
   Genes: Parvibacter_caecicola_DSM_22242__.RAST.CDS.721 or Parvibacter_caecicola_DSM_22242__.RAST.CDS.1802
   Rhea 31062; KEGG R04065; MetaNetX MNXR95745